Pathway: Homologous recombination - Aeromonas simiae
KEGG pathway asim03440
Organism: Aeromonas simiae (Prokaryotes > Bacteria > other Gammaproteobacteria > Aeromonas)
Derived from the reference map by orthology, which does not show that the pathway is active here.
Class: Genetic Information Processing > Replication and repair

Genes
  recJ (FE240_14555): single-stranded-DNA-specific exonuclease RecJ [K07462; EC 3.1.-.-]
  FE240_15795: single-stranded DNA-binding protein [K03111]
  recF (FE240_17640): DNA replication/repair protein RecF [K03629]
  recO (FE240_13510): DNA repair protein RecO [K03584]
  recR (FE240_10400): recombination protein RecR [K06187]
  recA (FE240_14655): recombinase RecA [K03553]
  polA (FE240_18900): DNA polymerase I [K02335; EC 2.7.7.7]
  ruvA (FE240_03550): Holliday junction branch migration protein RuvA [K03550]
  ruvB (FE240_03555): Holliday junction branch migration DNA helicase RuvB [K03551; EC 5.6.2.4]
  ruvC (FE240_12980): crossover junction endodeoxyribonuclease RuvC [K01159; EC 3.1.21.10]
  recG (FE240_00670): ATP-dependent DNA helicase RecG [K03655; EC 5.6.2.4]
  recB (FE240_00855): exodeoxyribonuclease V subunit beta [K03582; EC 3.1.11.5]
  recC (FE240_00850): exodeoxyribonuclease V subunit gamma [K03583; EC 3.1.11.5]
  recD (FE240_00860): exodeoxyribonuclease V subunit alpha [K03581; EC 3.1.11.5]
  FE240_15765: hypothetical protein [K03581; EC 3.1.11.5]
  dnaE (FE240_11650): DNA polymerase III subunit alpha [K02337; EC 2.7.7.7]
  dnaN (FE240_17645): DNA polymerase III subunit beta [K02338; EC 2.7.7.7]
  FE240_10420: DNA polymerase III subunit gamma/tau [K02343; EC 2.7.7.7]
  holA (FE240_03095): DNA polymerase III subunit delta [K02340; EC 2.7.7.7]
  holB (FE240_08190): DNA polymerase III subunit delta' [K02341; EC 2.7.7.7]
  FE240_06775: 3'-5' exonuclease [K02342; EC 2.7.7.7]
  dnaQ (FE240_10220): DNA polymerase III subunit epsilon [K02342; EC 2.7.7.7]
  FE240_13995: DUF3283 family protein [K02345; EC 2.7.7.7]
  FE240_01570: DNA polymerase III subunit chi [K02339; EC 2.7.7.7]
  FE240_01970: DNA polymerase III subunit psi [K02344; EC 2.7.7.7]
  priA (FE240_18385): primosomal protein N' [K04066; EC 5.6.2.4]
  FE240_02660: hypothetical protein [K02317]
